DTTP biosynthesis in Halomonas korlensis

Class: Pyrimidine metabolism. Proteins placed by automatic annotation (unreviewed entries).

Member: thymidylate synthase (EC 2.1.1.45). Genes: thyA (SAMN04487955_105156, A0A1I7HWV9)
  dUMP + (6R)-5,10-methylene-5,6,7,8-tetrahydrofolate = 7,8-dihydrofolate + dTMP [RHEA:12104]
